One subsystem of Gemmobacter-aquarius (paromita98/RECONSTRUCTION-OF-GENOME-SCALE-METABOLIC-MODEL), a genome-scale metabolic model of Paragemmobacter aquarius: 5 reactions and 2 genes.

1. Benzene-1,2,4-triol:oxygen 1,2-oxidoreductase (decyclizing), EC 1.13.11.37
   O2 + Hydroxyquinol => 2 H+ + Maleylacetate  (cytosol)
   Genes: NZ_CP028918_1_315126_315965

2. 3-oxoadipate:NAD+ oxidoreductase, EC 1.3.1.32
   H+ + NADH + Maleylacetate => NAD + 3-Oxoadipate  (cytosol)
   Genes: NZ_CP028918_1_301839_302882

3. 3-oxoadipate:NADP+ oxidoreductase, EC 1.3.1.32
   H+ + NADPH + Maleylacetate => NADP + 3-Oxoadipate  (cytosol)
   Genes: NZ_CP028918_1_301839_302882

4. Benzene-1,2,4-triol:oxygen 1,2-oxidoreductase (decyclizing), EC 1.13.11.37
   O2 + Hydroxyquinol => 2 H+ + 3-Hydroxy-cis,cis-muconate  (cytosol)
   Genes: NZ_CP028918_1_315126_315965

5. maleylacetate reductase, EC 1.3.1.32
   H+ + NADH + 5-Methylmaleylacetate => NAD + 2-Methyl-3-oxoadipate  (cytosol)
   Genes: NZ_CP028918_1_301839_302882

Subsystem: 4-nitrophenol degradation II